Dimethylallyl diphosphate biosynthesis in Marinococcus luteus

Class: Isoprenoid biosynthesis. Proteins placed by automatic annotation (unreviewed entries).

Sub-pathway: dimethylallyl diphosphate from (2E)-4-hydroxy-3-methylbutenyl diphosphate
Step 1 of 1: 4-hydroxy-3-methylbut-2-enyl diphosphate reductase (EC 1.17.7.4). Genes: ispH (SAMN05421781_0977, A0A1H2S1A4)
  isopentenyl diphosphate + 2 oxidized [2Fe-2S]-[ferredoxin] + H2O = (2E)-4-hydroxy-3-methylbut-2-enyl diphosphate + 2 reduced [2Fe-2S]-[ferredoxin] + 2 H(+) [RHEA:24488]
  dimethylallyl diphosphate + 2 oxidized [2Fe-2S]-[ferredoxin] + H2O = (2E)-4-hydroxy-3-methylbut-2-enyl diphosphate + 2 reduced [2Fe-2S]-[ferredoxin] + 2 H(+) [RHEA:24825]
